Cysteine and methionine metabolism - Aptenodytes forsteri (emperor penguin)
KEGG pathway afor00270
Organism: Aptenodytes forsteri (emperor penguin) (Eukaryotes > Animals > Birds > other Neoaves)
Derived from the reference map by orthology, which does not show that the pathway is active here.
Only part of this genome's gene assignments is listed here.
Class: Metabolism > Amino acid metabolism

## Methionine salvage pathway (module M00034, partly present)
1. L-Methionine => S-Adenosyl-L-methionine. Orthophosphate + Diphosphate + S-Adenosyl-L-methionine <=> ATP + L-Methionine + H2O (R00177, EC 2.5.1.6). Catalysed by S-adenosylmethionine synthetase: 103895125, MAT1A (103898538), MAT2B (103904484).
2. S-Adenosyl-L-methionine => S-Adenosylmethioninamine. S-Adenosyl-L-methionine + H+ <=> S-Adenosylmethioninamine + CO2 (R00178, EC 4.1.1.50). Catalysed by S-adenosylmethionine decarboxylase: AMD1 (103907059).
3. S-Adenosylmethioninamine => 5'-Methylthioadenosine. S-Adenosylmethioninamine + Putrescine <=> 5'-Methylthioadenosine + Spermidine (R01920, EC 2.5.1.16). Catalysed by spermidine synthase: SRM (103907566).
4. 5'-Methylthioadenosine => 5-Methylthio-D-ribose. Reaction R01401.
5. 5-Methylthio-D-ribose => S-Methyl-5-thio-D-ribose 1-phosphate. Reaction R04143.
- Alternative to steps 4-5: 5'-Methylthioadenosine => S-Methyl-5-thio-D-ribose 1-phosphate. 5'-Methylthioadenosine + Orthophosphate <=> Adenine + S-Methyl-5-thio-D-ribose 1-phosphate (R01402, EC 2.4.2.28). Catalysed by 5'-methylthioadenosine phosphorylase: MTAP (103903789); purine-nucleoside/S-methyl-5'-thioadenosine phosphorylase / adenosine deaminase: LACC1 (103897181).
6. S-Methyl-5-thio-D-ribose 1-phosphate => S-Methyl-5-thio-D-ribulose 1-phosphate. Reaction R04420.
7. S-Methyl-5-thio-D-ribulose 1-phosphate => 2,3-Diketo-5-methylthiopentyl-1-phosphate. S-Methyl-5-thio-D-ribulose 1-phosphate <=> 2,3-Diketo-5-methylthiopentyl-1-phosphate + H2O (R07392, EC 4.2.1.109). Catalysed by methylthioribulose-1-phosphate dehydratase: APIP (103894310).
8. 2,3-Diketo-5-methylthiopentyl-1-phosphate => 2-Hydroxy-3-keto-5-methylthiopentenyl-1-phosphate. Reaction R07393.
9. 2-Hydroxy-3-keto-5-methylthiopentenyl-1-phosphate => 1,2-Dihydroxy-5-(methylthio)pent-1-en-3-one. Reaction R07394.
- Alternative to steps 8-9: 2,3-Diketo-5-methylthiopentyl-1-phosphate => 1,2-Dihydroxy-5-(methylthio)pent-1-en-3-one. 2,3-Diketo-5-methylthiopentyl-1-phosphate + H2O <=> 1,2-Dihydroxy-5-(methylthio)pent-1-en-3-one + Orthophosphate (R07395, EC 3.1.3.77). Catalysed by enolase-phosphatase E1: ENOPH1 (103902610).
10. 1,2-Dihydroxy-5-(methylthio)pent-1-en-3-one => 4-Methylthio-2-oxobutanoic acid. 1,2-Dihydroxy-5-(methylthio)pent-1-en-3-one + Oxygen <=> 4-Methylthio-2-oxobutanoic acid + Formate (R07364, EC 1.13.11.54). Catalysed by 1,2-dihydroxy-3-keto-5-methylthiopentene dioxygenase: ADI1 (103895871).
11. 4-Methylthio-2-oxobutanoic acid => L-Methionine. 4-Methylthio-2-oxobutanoic acid + L-Glutamate <=> L-Methionine + 2-Oxoglutarate (R07396, EC 2.6.1.5). Catalysed by tyrosine aminotransferase: TAT (103907281).

## Methionine degradation (module M00035, partly present)
1. L-Methionine => S-Adenosyl-L-methionine. Reaction R00177 (103895125, MAT1A, MAT2B), as in step 1 of module M00034.
2. S-Adenosyl-L-methionine => S-Adenosyl-L-homocysteine. S-Adenosyl-L-methionine + DNA cytosine <=> S-Adenosyl-L-homocysteine + 5-Methylcytosine in DNA (R04858, EC 2.1.1.37). Catalysed by DNA (cytosine-5)-methyltransferase 1: DNMT1 (103901565); DNA (cytosine-5)-methyltransferase 3: DNMT3A (103895543).
3. S-Adenosyl-L-homocysteine => L-Homocysteine. S-Adenosyl-L-homocysteine + H2O <=> Adenosine + L-Homocysteine (R00192, EC 3.13.2.1). Catalysed by adenosylhomocysteinase: AHCYL2 (103901730), AHCY (103902893), AHCYL1 (103908266).
4. L-Serine + L-Homocysteine => L-Cystathionine. Reaction R01290.

## Further reactions
- L-Cystathionine => L-Homocysteine. L-Cystathionine + H2O <=> L-Homocysteine + Ammonia + Pyruvate (R01286, EC 4.4.1.13). Catalysed by kynurenine---oxoglutarate transaminase / cysteine-S-conjugate beta-lyase / glutamine---phenylpyruvate transaminase: KYAT3 (103894518), KYAT1 (103905290).
- L-Homocysteine => L-Methionine. 5-Methyltetrahydrofolate + L-Homocysteine <=> Tetrahydrofolate + L-Methionine (R00946, EC 2.1.1.13). Catalysed by 5-methyltetrahydrofolate--homocysteine methyltransferase: MTR (103901035).
- L-Cystathionine <=> L-Cysteine. L-Cystathionine + H2O <=> L-Cysteine + Ammonia + 2-Oxobutanoate (R01001, EC 4.4.1.1). Catalysed by cystathionine gamma-lyase: CTH (103898480).
- 4-Methylthio-2-oxobutanoic acid => L-Methionine. L-Methionine + H2O + Oxygen <=> 4-Methylthio-2-oxobutanoic acid + Ammonia + Hydrogen peroxide (R00648, EC 1.4.3.2). Catalysed by L-amino-acid oxidase: IL4I1 (103898527).
- S-Adenosyl-L-methionine => S-Adenosyl-L-homocysteine. S-Adenosyl-L-methionine + Glycine <=> S-Adenosyl-L-homocysteine + Sarcosine (R00367, EC 2.1.1.20). Catalysed by glycine N-methyltransferase: 103893486.
- S-Adenosylmethioninamine => 5'-Methylthioadenosine. S-Adenosylmethioninamine + Spermidine <=> 5'-Methylthioadenosine + Spermine (R02869, EC 2.5.1.22). Catalysed by spermine synthase: SMS (103896965).
- 1,2-Dihydroxy-5-(methylthio)pent-1-en-3-one => 3-(Methylthio)propanoate. 1,2-Dihydroxy-5-(methylthio)pent-1-en-3-one + Oxygen <=> 3-(Methylthio)propanoate + Formate + CO (R07363, EC 1.13.11.53). Catalysed by 1,2-dihydroxy-3-keto-5-methylthiopentene dioxygenase: ADI1.
- L-Homocysteine => L-Methionine. Betaine + L-Homocysteine <=> N,N-Dimethylglycine + L-Methionine (R02821, EC 2.1.1.5). Catalysed by betaine-homocysteine S-methyltransferase: 103899795.
- 2-Oxobutanoate <=> (S)-2-Aminobutanoate. (S)-2-Aminobutanoate + 2-Oxoglutarate <=> 2-Oxobutanoate + L-Glutamate (R10991, EC 2.6.1.42). Catalysed by branched-chain amino acid aminotransferase: BCAT1 (103898686).
- (S)-2-Aminobutanoate => gamma-L-Glutamyl-L-2-aminobutyrate. ATP + L-Glutamate + (S)-2-Aminobutanoate <=> ADP + Orthophosphate + gamma-L-Glutamyl-L-2-aminobutyrate (R10993, EC 6.3.2.2). Catalysed by glutamate---cysteine ligase catalytic subunit: GCLC (103906613); glutamate---cysteine ligase regulatory subunit: GCLM (103908159).
- gamma-L-Glutamyl-L-2-aminobutyrate => Ophthalmate. ATP + gamma-L-Glutamyl-L-2-aminobutyrate + Glycine <=> ADP + Orthophosphate + Ophthalmate (R10994, EC 6.3.2.3). Catalysed by glutathione synthase: GSS (103903389).
- 2-Oxobutanoate <=> (S)-2-Aminobutanoate. L-Alanine + 2-Oxobutanoate <=> Pyruvate + (S)-2-Aminobutanoate (R10992, EC 2.6.1.44). Catalysed by alanine-glyoxylate transaminase / (R)-3-amino-2-methylpropionate-pyruvate transaminase: AGXT2 (103903911).
- L-Cysteine <=> Pyruvate. L-Cysteine + H2O <=> Hydrogen sulfide + Pyruvate + Ammonia (R00782, EC 4.4.1.1, 4.4.1.13). Catalysed by kynurenine---oxoglutarate transaminase / cysteine-S-conjugate beta-lyase / glutamine---phenylpyruvate transaminase: KYAT3, KYAT1; cystathionine gamma-lyase: CTH.
- L-Cysteine => 3-Sulfino-L-alanine. L-Cysteine + Oxygen <=> 3-Sulfino-L-alanine (R00893, EC 1.13.11.20). Catalysed by cysteine dioxygenase: CDO1 (103903779).
- 3-Sulfino-L-alanine => 3-Sulfinylpyruvate. 3-Sulfino-L-alanine + 2-Oxoglutarate <=> 3-Sulfinylpyruvate + L-Glutamate (R02619, EC 2.6.1.1). Catalysed by aspartate aminotransferase, cytoplasmic: GOT1 (103897858); aspartate aminotransferase, mitochondrial: GOT2 (103908408).
- L-Cysteine <=> Mercaptopyruvate. L-Cysteine + 2-Oxoglutarate <=> Mercaptopyruvate + L-Glutamate (R00895, EC 2.6.1.3). Catalysed by cysteine transaminase: CISD1 (103895489).
- Mercaptopyruvate => 3-Mercaptolactate. 3-Mercaptolactate + NAD+ <=> Mercaptopyruvate + NADH + H+ (R03104, EC 1.1.1.27). Catalysed by L-lactate dehydrogenase: LDHB (103898691), LDHA (103906730).
- Mercaptopyruvate => Pyruvate. Mercaptopyruvate + Thioredoxin <=> Hydrogen sulfide + Pyruvate + Thioredoxin disulfide (R03105, EC 2.8.1.2). Catalysed by thiosulfate/3-mercaptopyruvate sulfurtransferase: MPST (103907721), 103907846.
- L-Cysteine <=> Mercaptopyruvate. L-Cysteine + 2-Oxoglutarate <=> Mercaptopyruvate + Glutamate (R00896, EC 2.6.1.1). Catalysed by aspartate aminotransferase, cytoplasmic: GOT1; aspartate aminotransferase, mitochondrial: GOT2.
- L-Cysteate <=> 3-Sulfopyruvate. L-Cysteate + 2-Oxoglutarate <=> 3-Sulfopyruvate + L-Glutamate (R02433, EC 2.6.1.1). Catalysed by aspartate aminotransferase, cytoplasmic: GOT1; aspartate aminotransferase, mitochondrial: GOT2.
- L-Cystine => Thiocysteine. L-Cystine + H2O <=> Pyruvate + Ammonia + Thiocysteine (R02408, EC 4.4.1.1, 4.4.1.13). Catalysed by kynurenine---oxoglutarate transaminase / cysteine-S-conjugate beta-lyase / glutamine---phenylpyruvate transaminase: KYAT3, KYAT1; cystathionine gamma-lyase: CTH.
- L-Serine => Dehydroalanine. L-Serine <=> Dehydroalanine + H2O (R00590, EC 4.3.1.17). Catalysed by L-serine/L-threonine ammonia-lyase: SDSL (103905763).
- O-Phospho-L-serine <=> 3-Phosphonooxypyruvate. O-Phospho-L-serine + 2-Oxoglutarate <=> 3-Phosphonooxypyruvate + L-Glutamate (R04173, EC 2.6.1.52). Catalysed by phosphoserine aminotransferase: PSAT1 (103903944).
- 3-Phosphonooxypyruvate <=> 3-Phospho-D-glycerate. 3-Phospho-D-glycerate + NAD+ <=> 3-Phosphonooxypyruvate + NADH + H+ (R01513, EC 1.1.1.95). Catalysed by D-3-phosphoglycerate dehydrogenase / 2-oxoglutarate reductase: PHGDH (103894023).
- (2R)-3-Sulfolactate <=> 3-Sulfopyruvate. (2R)-3-Sulfolactate + NAD+ <=> 3-Sulfopyruvate + NADH + H+ (R07136, EC 1.1.1.37). Catalysed by malate dehydrogenase: MDH1 (103901685); malate dehydrogenase: MDH2 (103905655).
